Organism: Qipengyuania nanhaisediminis. Proteins placed by automatic annotation (unreviewed entries).

Sub-pathway: L-tryptophan from chorismate
Step 1 of 5: anthranilate synthase (EC 4.1.3.27). Genes: trpE (SAMN04488060_1431, A0A1I5MKW5)
  chorismate + L-glutamine = anthranilate + pyruvate + L-glutamate + H(+) [RHEA:21732]
Step 2 of 5: anthranilate phosphoribosyltransferase (EC 2.4.2.18). Genes: trpD (SAMN04488060_1435, A0A1I5MN09)
  N-(5-phospho-beta-D-ribosyl)anthranilate + diphosphate = 5-phospho-alpha-D-ribose 1-diphosphate + anthranilate [RHEA:11768]
Step 3 of 5: phosphoribosylanthranilate isomerase (EC 5.3.1.24). Genes: trpF (SAMN04488060_1642, A0A1I5MZ56)
  N-(5-phospho-beta-D-ribosyl)anthranilate = 1-(2-carboxyphenylamino)-1-deoxy-D-ribulose 5-phosphate [RHEA:21540]
Step 4 of 5: indole-3-glycerol-phosphate synthase (EC 4.1.1.48). Genes: trpC (SAMN04488060_1436, A0A1I5MLD7)
  1-(2-carboxyphenylamino)-1-deoxy-D-ribulose 5-phosphate + H(+) = (1S,2R)-1-C-(indol-3-yl)glycerol 3-phosphate + CO2 + H2O [RHEA:23476]
Step 5 of 5: tryptophan synthase (EC 4.2.1.20). Genes: trpA (SAMN04488060_2701, A0A1I5Q1R4), trpB (SAMN04488060_2703, A0A1I5Q1X3)
  (1S,2R)-1-C-(indol-3-yl)glycerol 3-phosphate + L-serine = D-glyceraldehyde 3-phosphate + L-tryptophan + H2O [RHEA:10532]

Pathway: L-tryptophan biosynthesis (amino-acid biosynthesis) in Qipengyuania nanhaisediminis.
